Fluorobenzoate degradation in Enterobacter hormaechei ATCC 49162
Subsystem of AGORA2 Enterobacter hormaechei ATCC 49162, a genome-scale metabolic model of Enterobacter hormaechei ATCC 49162, version 2.01. It holds 8 reactions and 2 genes.

- 2-Fluorobenzoate + proton + Nicotinamide adenine dinucleotide - reduced + O2 -> 2-Fluorocyclohexadiene-cis,cis-1,2-diol-1-carboxylate + Nicotinamide adenine dinucleotide in the cytosol. 2-fluorobenzoate,NADH:oxygen oxidoreductase (1,2-hydroxylating), encoded by I6L63_RS02655 [WP_003860044.1].
- 2-Fluorobenzoate + proton + Nicotinamide adenine dinucleotide - reduced + O2 -> 6-Fluorocyclohexadiene-cis,cis-1,2-diol-1-carboxylate + Nicotinamide adenine dinucleotide in the cytosol. 2-fluorobenzoate,NADH:oxygen oxidoreductase (1,2-hydroxylating), encoded by I6L63_RS02655 [WP_003860044.1].
- 3-Fluorobenzoate + proton + Nicotinamide adenine dinucleotide - reduced + O2 -> 3-Fluorocyclohexadiene-cis,cis-1,2-diol-1-carboxylate + Nicotinamide adenine dinucleotide in the cytosol. 3-fluorobenzoate,NADH:oxygen oxidoreductase (1,2-hydroxylating), encoded by I6L63_RS02655 [WP_003860044.1].
- 3-Fluorocyclohexadiene-cis,cis-1,2-diol-1-carboxylate + Nicotinamide adenine dinucleotide -> 3-Fluorocatechol + Carbon dioxide + Nicotinamide adenine dinucleotide - reduced in the cytosol. 3-fluorocyclohexadiene-cis,cis-1,2-diol-1-carboxylate:NAD+oxidoreductase (decarboxylating), encoded by entA [WP_006809674.1].
- 3-Fluorobenzoate + proton + Nicotinamide adenine dinucleotide - reduced + O2 -> 5-Fluorocyclohexadiene-cis,cis-1,2-diol-1-carboxylate + Nicotinamide adenine dinucleotide in the cytosol. 3-fluorobenzoate,NADH:oxygen oxidoreductase (1,2-hydroxylating), encoded by I6L63_RS02655 [WP_003860044.1].
- 5-Fluorocyclohexadiene-cis,cis-1,2-diol-1-carboxylate + Nicotinamide adenine dinucleotide <-> 4-Fluorocatechol + Carbon dioxide + Nicotinamide adenine dinucleotide - reduced in the cytosol. 5-Fluorocyclohexadiene-cis,cis-1,2-diol-1-carboxylate:NAD+oxidoreductase (decarboxylating), encoded by entA [WP_006809674.1].
- 4-Fluorocyclohexadiene-cis,cis-1,2-diol-1-carboxylate + Nicotinamide adenine dinucleotide <-> 4-Fluorocatechol + Carbon dioxide + Nicotinamide adenine dinucleotide - reduced in the cytosol. 4-fluorocyclohexadiene-cis,cis-1,2-diol-1-carboxylate:NAD+oxidoreductase (decarboxylating), encoded by entA [WP_006809674.1].
- 4-Fluorobenzoate + proton + Nicotinamide adenine dinucleotide - reduced + O2 -> 4-Fluorocyclohexadiene-cis,cis-1,2-diol-1-carboxylate + Nicotinamide adenine dinucleotide in the cytosol. 4-fluorobenzoate,NADH:oxygen oxidoreductase (1,2-hydroxylating), encoded by I6L63_RS02655 [WP_003860044.1].

Genes: I6L63_RS02655, entA